Organism: Seriola dumerili. Proteins placed by automatic annotation (unreviewed entries).

Member: dihydropyrimidine dehydrogenase (NADP(+)) (EC 1.3.1.2). Genes: ENSSDUG00000013875.1 (A0A3B4UKG7)
  5,6-dihydrouracil + NADP(+) = uracil + NADPH + H(+) [RHEA:18093]
  5,6-dihydrothymine + NADP(+) = thymine + NADPH + H(+) [RHEA:58284]
Member: dihydropyrimidine dehydrogenase (NADP(+)) (EC 1.3.1.2). Genes: ENSSDUG00000013875.1 (A0A3B4UN27)
  5,6-dihydrothymine + NADP(+) = thymine + NADPH + H(+) [RHEA:58284]
  5,6-dihydrouracil + NADP(+) = uracil + NADPH + H(+) [RHEA:18093]

Pathway: beta-alanine biosynthesis (amino-acid biosynthesis) in Seriola dumerili.
